MapMan bin: minor CHO metabolism > sugar alcohols;RNA
Species: Chlamydomonas reinhardtii
Database: MapMan bin assignment (MapMan 3, JGI v5.5)
Parent bin: minor CHO metabolism
Child terms with annotated genes: minor CHO metabolism > sugar alcohols;RNA > regulation of transcription (1)

minor CHO metabolism > sugar alcohols;RNA > regulation of transcription (1):
- CHLRE_07g321700v5 (uncharacterized protein)
